EMBL GEMs Pseudoalteromonas byunsanensis JCM 12483: Fructose and mannose metabolism
Organism: Pseudoalteromonas byunsanensis JCM 12483
3 reactions and 2 genes.
The model file names no subsystems; reactions are grouped by the subsystem or pathway that their identifiers have in BiGG, VMH, KEGG or MetaCyc, so a group may be only a fragment of its pathway.

1. D Fructose 1 phosphate D glyceraldehyde 3 phosphate lyase, EC 4.1.2.13
   D-Fructose 1-phosphate <-> Dihydroxyacetone phosphate + D-Glyceraldehyde  (cytosol)

2. Mannose 1 phosphate guanylyltransferase, EC 2.7.7.13
   GTP + H+ + D-Mannose 1-phosphate -> GDP-D-mannose + Diphosphate  (cytosol)
   Genes: WP_070991725.1

3. D sorbitol dehydrogenase  D fructose producing, EC 1.1.1.15
   Nicotinamide adenine dinucleotide + D-Sorbitol -> D-Fructose + H+ + Nicotinamide adenine dinucleotide - reduced  (cytosol)
   Genes: WP_070991875.1